Nucleotide Salvage Pathway in Mycobacterium bacteremicum DSM 45578
Subsystem of EMBL GEMs Mycobacterium bacteremicum DSM 45578, a genome-scale metabolic model of Mycobacterium bacteremicum DSM 45578. It holds 94 reactions and 71 genes.
The model file names no subsystems; reactions are grouped by the subsystem or pathway that their identifiers have in BiGG, VMH, KEGG or MetaCyc, so a group may be only a fragment of its pathway.

- AMP + ATP <=> 2 ADP in the cytosol. Adenylate kinase (EC 2.7.4.3), encoded by WP_083055577.1.
- AMP + GTP <=> ADP + GDP in the cytosol. Adentylate kinase (GTP) (EC 2.7.4.4), encoded by WP_083055577.1.
- ATP => CAMP + Diphosphate in the cytosol. Adenylate cyclase (EC 4.6.1.1), encoded by WP_083057577.1 or WP_083060424.1 or WP_083061068.1 or WP_083061391.1 or WP_083062001.1.
- CAMP + H2O => AMP + H+ in the cytosol. 3',5'-cyclic-nucleotide phosphodiesterase (EC 3.1.4.53), encoded by WP_083057521.1.
- 2 ATP + H+ => P1,P4-Bis(5'-adenosyl) tetraphosphate + Diphosphate in the cytosol. Ap4A synthetase (EC 2.7.7), encoded by WP_083058531.1 or WP_083061073.1.
- P1,P4-Bis(5'-adenosyl) tetraphosphate + H2O => 2 ADP + 2 H+ in the cytosol. Ap4A hydrolase (EC 3.6.1.41), encoded by WP_083060136.1 or WP_083060782.1.
- ATP + H+ + H2O => ITP + Ammonium in the cytosol. ATP amine hydrolysis (spontaneous) (EC 3.5.4.18), spontaneous (no gene).
- AMP + ITP <=> ADP + IDP in the cytosol. Adentylate kinase (ITP), encoded by WP_083055577.1.
- H2O + ITP => H+ + IDP + Phosphate in the cytosol. Nucleoside-triphosphatase (ITP) (EC 3.6.1.5), encoded by WP_083057361.1.
- H2O + ITP => H+ + IMP + Diphosphate in the cytosol. Nucleoside triphosphate pyrophosphorylase (itp) (EC 3.6.1.8), encoded by WP_083057932.1.
- H2O + IMP => Inosine + Phosphate in the cytosol. 5'-nucleotidase (IMP) (EC 3.1.3.5), encoded by WP_083057381.1.
- H2O + Inosine => Hypoxanthine + D-Ribose in the cytosol. Inosine hydrolase (EC 3.2.2.8), encoded by WP_083059269.1.
- H2O + Hypoxanthine + NAD+ => H+ + NADH + Xanthine in the cytosol. Hypoxanthine dehydrogenase (EC 1.17.1.4), encoded by WP_083059507.1 or WP_083061543.1 or (WP_083057621.1 and WP_083060812.1 and WP_083061543.1) or (WP_083058420.1 and WP_083060812.1 and WP_083061543.1).
- Phosphate + Xanthosine <=> Alpha-D-Ribose 1-phosphate + Xanthine in the cytosol. Purine-nucleoside phosphorylase (Xanthosine) (EC 2.4.2.1), encoded by WP_083058752.1.
- Adenosine + Phosphate <=> Adenine + Alpha-D-Ribose 1-phosphate in the cytosol. Purine-nucleoside phosphorylase (Adenosine) (EC 2.4.2.1), encoded by WP_083058752.1.
- Adenine + H+ + H2O => Hypoxanthine + Ammonium in the cytosol. Adenine deaminase (EC 3.5.4.2), encoded by WP_083058619.1 or WP_083061604.1.
- Hypoxanthine + 5-Phospho-alpha-D-ribose 1-diphosphate => IMP + Diphosphate in the cytosol. Hypoxanthine phosphoribosyltransferase (Hypoxanthine) (EC 2.4.2.8), encoded by WP_083058562.1.
- Inosine + Phosphate <=> Hypoxanthine + Alpha-D-Ribose 1-phosphate in the cytosol. Purine-nucleoside phosphorylase (Inosine) (EC 2.4.2.15), encoded by WP_083058752.1.
- Deoxyinosine + Phosphate <=> 2-Deoxy-D-ribose 1-phosphate + Hypoxanthine in the cytosol. Purine-nucleoside phosphorylase (Deoxyinosine) (EC 2.4.2.4), encoded by WP_083058752.1.
- Deoxyadenosine + Phosphate <=> 2-Deoxy-D-ribose 1-phosphate + Adenine in the cytosol. Purine-nucleoside phosphorylase (Deoxyadenosine) (EC 2.4.2.1), encoded by WP_083058752.1.
- Deoxyguanosine + Phosphate <=> 2-Deoxy-D-ribose 1-phosphate + Guanine in the cytosol. Purine-nucleoside phosphorylase (Deoxyguanosine) (EC 2.4.2.4), encoded by WP_083058752.1.
- Phosphate + Thymidine <=> 2-Deoxy-D-ribose 1-phosphate + Thymine in the cytosol. Thymidine phosphorylase (EC 2.4.2.4), encoded by WP_083058781.1.
- Guanine + H+ + H2O => Ammonium + Xanthine in the cytosol. Guanine deaminase (EC 3.5.4.3), encoded by WP_083058417.1.
- H2O + NAD+ + Xanthine => H+ + NADH + Urate in the cytosol. Xanthine dehydrogenase (EC 1.17.1.4), encoded by WP_083059507.1 or WP_083061543.1 or (WP_083057621.1 and WP_083060812.1 and WP_083061543.1) or (WP_083058420.1 and WP_083060812.1 and WP_083061543.1).
- Guanosine + Phosphate <=> Guanine + Alpha-D-Ribose 1-phosphate in the cytosol. Purine-nucleoside phosphorylase (Guanosine) (EC 2.4.2.15), encoded by WP_083058752.1.
- Adenine + 5-Phospho-alpha-D-ribose 1-diphosphate => AMP + Diphosphate in the cytosol. Adenine phosphoribosyltransferase (EC 2.4.2.8), encoded by WP_083060156.1.
- Cytosine + H+ + H2O => Ammonium + Uracil in the cytosol. Cytosine deaminase (EC 3.5.4.1), encoded by WP_083057900.1 or WP_083061217.1 or WP_083061427.1.
- 5-Phospho-alpha-D-ribose 1-diphosphate + Uracil => Diphosphate + UMP in the cytosol. Uracil phosphoribosyltransferase (EC 2.4.2.9), encoded by WP_083059136.1 or WP_083059235.1 or WP_083060221.1.
- H2O + UMP => Phosphate + Uridine in the cytosol. 5'-nucleotidase (UMP) (EC 3.1.3.5), encoded by WP_083055393.1 or WP_083057381.1.
- ATP + Uridine => ADP + H+ + UMP in the cytosol. Uridine kinase  ATPUridine (EC 2.7.1.48), encoded by WP_083062159.1.
- ATP + UMP <=> ADP + UDP in the cytosol. UMP kinase (EC 2.7.4.4), encoded by WP_083060840.1 or WP_083061292.1.
- GTP + Uridine => GDP + H+ + UMP in the cytosol. Uridine kinase (GTP:Uridine) (EC 2.7.1.48), encoded by WP_083062159.1.
- ATP + CMP <=> ADP + CDP in the cytosol. Cytidylate kinase (CMP) (EC 2.7.4.25), encoded by WP_083061292.1.
- ATP + CDP <=> ADP + CTP in the cytosol. Nucleoside-diphosphate kinase (ATP:CDP) (EC 2.7.4.6), encoded by WP_083055985.1.
- CTP + H2O => CDP + H+ + Phosphate in the cytosol. Nucleoside-triphosphatase (CTP) (EC 3.6.1.5), encoded by WP_083057361.1.
- CDP + Reduced thioredoxin => DCDP + H2O + Oxidized thioredoxin in the cytosol. Ribonucleoside-diphosphate reductase (CDP) (EC 1.17.4.1), encoded by WP_083054537.1 or WP_083061342.1 or (WP_083056855.1 and WP_083057112.1).
- ATP + DCMP <=> ADP + DCDP in the cytosol. Cytidylate kinase (dCMP) (EC 2.7.4.25), encoded by WP_083061292.1.
- ATP + DCDP <=> ADP + DCTP in the cytosol. Nucleoside-diphosphate kinase (ATP:dCDP) (EC 2.7.4.6), encoded by WP_083055985.1.
- DCTP + H+ + H2O => DUTP + Ammonium in the cytosol. DCTP deaminase (EC 3.5.4.13), encoded by WP_083056549.1.
- DUTP + H2O => DUMP + H+ + Diphosphate in the cytosol. DUTP diphosphatase (EC 3.6.1.23), encoded by WP_083059803.1.
- DUMP + H2O => Deoxyuridine + Phosphate in the cytosol. 5'-nucleotidase (dUMP) (EC 3.1.3.89), encoded by WP_083055393.1 or WP_083057381.1.
- ATP + Deoxyuridine => ADP + DUMP + H+ in the cytosol. Deoxyuridine kinase (ATP:Deoxyuridine) (EC 2.7.1.21), no gene assigned.
- DUMP + 5,10-Methylenetetrahydrofolate => 7,8-Dihydrofolate + DTMP in the cytosol. Thymidylate synthase (EC 2.1.1.45), encoded by WP_083058873.1 or WP_083059691.1.
- ATP + DTMP <=> ADP + DTDP in the cytosol. DTMP kinase (EC 2.7.4.9), encoded by WP_083057382.1.
- ATP + DTDP <=> ADP + DTTP in the cytosol. Nucleoside-diphosphate kinase (ATP:dTDP) (EC 2.7.4.6), encoded by WP_083055985.1.
- DTTP + H2O => DTMP + H+ + Diphosphate in the cytosol. Nucleoside triphosphate pyrophosphorylase (dttp) (EC 3.6.1.19), encoded by WP_083057977.1.
- DTMP + H2O => Phosphate + Thymidine in the cytosol. 5'-nucleotidase (dTMP) (EC 3.1.3.89), encoded by WP_083055393.1 or WP_083057381.1.
- ATP + DUDP <=> ADP + DUTP in the cytosol. Nucleoside-diphosphate kinase (ATP:dUDP) (EC 2.7.4.6), encoded by WP_083055985.1.
- DCTP + H2O => DCMP + H+ + Diphosphate in the cytosol. Nucleoside triphosphate pyrophosphorylase (dctp) (EC 3.6.1.65), encoded by WP_083056704.1 or WP_083057977.1 or WP_083059947.1 or WP_083060264.1.
- DCMP + H2O => Deoxycytidine + Phosphate in the cytosol. 5'-nucleotidase (dCMP) (EC 3.1.3.89), encoded by WP_083057381.1.
- CTP + H2O => CMP + H+ + Diphosphate in the cytosol. Nucleoside triphosphate pyrophosphorylase (ctp) (EC 3.6.1.8), encoded by WP_083056704.1 or WP_083057977.1 or WP_083059947.1 or WP_083060264.1.
- CTP + Reduced thioredoxin => DCTP + H2O + Oxidized thioredoxin in the cytosol. Ribonucleoside triphosphate reductase  CTP (EC 1.17.4.2), encoded by WP_083054537.1.
- CTP + Flavodoxin (reduced) - obsolete => DCTP + H2O + Flavodoxin (oxidized) - obsolete in the cytosol. Ribonucleoside-triphosphate reductase (CTP) (flavodoxin), no gene assigned.
- 2 GTP => 2 Diphosphate + Cyclic diguanosine monophosphate in the cytosol. Diguanylate cyclase, encoded by WP_083054455.1 or WP_083055687.1 or WP_083055809.1 or WP_083056987.1 or WP_083057175.1 or WP_083059831.1 or WP_083060151.1 or WP_083060244.1 or WP_083060336.1 or WP_083061496.1 or WP_083062289.1.
- GTP + 2 H2O => GMP + 2 H+ + 2 Phosphate in the cytosol. GTP diphosphohydrolase (EC 3.6.1.5), encoded by WP_083060157.1.
- ATP + GMP <=> ADP + GDP in the cytosol. Guanylate kinase (GMP:ATP) (EC 2.7.4.8), encoded by WP_083060228.1 or WP_083061816.1.
- GMP + H2O => Guanosine + Phosphate in the cytosol. 5'-nucleotidase (GMP) (EC 3.1.3.5), encoded by WP_083057381.1.
- GTP + H+ + H2O => Ammonium + XTP in the cytosol. GTP amine hydrolysis (spontaneous), spontaneous (no gene).
- H2O + XTP => H+ + Diphosphate + Xanthosine 5'-phosphate in the cytosol. Nucleoside triphosphate pyrophosphorylase (xtp) (EC 3.6.1.66), encoded by WP_083057932.1.
- H2O + Xanthosine 5'-phosphate => Phosphate + Xanthosine in the cytosol. 5'-nucleotidase (XMP) (EC 3.1.3.5), encoded by WP_083057381.1.
- H2O + 5-Phosphoguanylyl(3->5)guanosine => 2 GMP + H+ in the cytosol. Linear diguanylate phosphodiesterase, no gene assigned.
- ATP + GDP <=> ADP + GTP in the cytosol. Nucleoside-diphosphate kinase (ATP:GDP) (EC 2.7.4.6), encoded by WP_083055985.1.
- ATP + UDP <=> ADP + UTP in the cytosol. Nucleoside-diphosphate kinase (ATP:UDP) (EC 2.7.4.6), encoded by WP_083055985.1.
- H2O + UTP => H+ + Diphosphate + UMP in the cytosol. Nucleoside triphosphate pyrophosphorylase (utp) (EC 3.6.1.8), encoded by WP_083057977.1.
- Reduced thioredoxin + UTP => DUTP + H2O + Oxidized thioredoxin in the cytosol. Ribonucleoside triphosphate reductase  UTP (EC 1.17.4.2), encoded by WP_083054537.1.
- ATP + H+ + Nicotinate D-ribonucleotide <=> Deamino-NAD+ + Diphosphate in the cytosol. Nicotinate-nucleotide adenylyltransferase (EC 2.7.7.18), encoded by WP_083055954.1.
- CMP + H2O => Cytidine + Phosphate in the cytosol. 5'-nucleotidase (CMP) (EC 3.1.3.91), encoded by WP_083057381.1.
- Cytidine + H+ + H2O => Ammonium + Uridine in the cytosol. Cytidine deaminase (EC 3.5.4.5), encoded by WP_083058784.1.
- ATP + Cytidine => ADP + CMP + H+ in the cytosol. ATP:cytidine 5'-phosphotransferase (EC 2.7.1.48), encoded by WP_083062159.1.
- Cytidine + GTP => CMP + GDP + H+ in the cytosol. Cytidine kinase (GTP) (EC 2.7.1.48), encoded by WP_083062159.1.
- AMP + H2O => Adenosine + Phosphate in the cytosol. 5'-nucleotidase (AMP) (EC 3.1.3.5), encoded by WP_083057381.1.
- Adenosine + H+ + H2O => Inosine + Ammonium in the cytosol. Adenosine deaminase (EC 3.5.4.4), encoded by WP_083058778.1.
- Adenosine + ATP => ADP + AMP + H+ in the cytosol. Adenosine kinase (EC 2.7.1.74), encoded by WP_083055732.1.
- GTP + H2O => GDP + H+ + Phosphate in the cytosol. Nucleoside-triphosphatase (GTP) (EC 3.6.5.6), encoded by WP_083057361.1.
- GTP + H2O => GMP + H+ + Diphosphate in the cytosol. Nucleoside triphosphate pyrophosphorylase (gtp) (EC 3.6.1.8), encoded by WP_083057977.1.
- ATP + H2O => AMP + H+ + Diphosphate in the cytosol. Nucleoside triphosphate pyrophosphorylase (atp) (EC 3.6.1.8), encoded by WP_083057977.1.
- GTP + H2O => Guanosine + Inorganic triphosphate in the cytosol. Nucleoside triphosphate tripolyhydrolase, encoded by WP_083055831.1.
- ADP + Reduced thioredoxin => DADP + H2O + Oxidized thioredoxin in the cytosol. Ribonucleoside-diphosphate reductase (ADP) (EC 1.17.4.1), encoded by WP_083054537.1 or WP_083061342.1.
- ATP + DAMP <=> ADP + DADP in the cytosol. Deoxyadenylate kinase (EC 2.7.4.3), encoded by WP_083061335.1.
- ATP + DADP <=> ADP + DATP in the cytosol. Nucleoside-diphosphate kinase (ATP:dADP) (EC 2.7.4.6), encoded by WP_083055985.1.
- DATP + H+ + H2O => DITP + Ammonium in the cytosol. DATP amine hydrolysis (spontaneous), spontaneous (no gene).
- DITP + H2O => DIMP + H+ + Diphosphate in the cytosol. Nucleoside triphosphate pyrophosphorylase (ditp) (EC 3.6.1.66), encoded by WP_083057932.1.
- DIMP + H2O => Deoxyinosine + Phosphate in the cytosol. 5'-nucleotidase (dIMP), encoded by WP_083057381.1.
- DATP + H2O => DAMP + H+ + Diphosphate in the cytosol. Nucleoside triphosphate pyrophosphorylase (datp) (EC 3.6.1.19), encoded by WP_083057977.1.
- DAMP + H2O => Deoxyadenosine + Phosphate in the cytosol. 5'-nucleotidase (dAMP) (EC 3.1.3.89), encoded by WP_083057381.1.
- GDP + Reduced thioredoxin => DGDP + H2O + Oxidized thioredoxin in the cytosol. Ribonucleoside-diphosphate reductase (GDP) (EC 1.17.4.1), encoded by WP_083054537.1 or WP_083061342.1 or (WP_083056855.1 and WP_083057112.1).
- ATP + DGMP <=> ADP + DGDP in the cytosol. Deoxyguanylate kinase (dGMP:ATP) (EC 2.7.4.8), encoded by WP_083060228.1 or WP_083061816.1.
- ATP + DGDP <=> ADP + DGTP in the cytosol. Nucleoside-diphosphate kinase (ATP:dGDP) (EC 2.7.4.6), encoded by WP_083055985.1.
- DGTP + H2O => DGMP + H+ + Diphosphate in the cytosol. Nucleoside triphosphate pyrophosphorylase (dgtp) (EC 3.6.1.19), encoded by WP_083057977.1.
- DGMP + H2O => Deoxyguanosine + Phosphate in the cytosol. 5'-nucleotidase (dGMP) (EC 3.1.3.89), encoded by WP_083057381.1.
- DGTP + H2O => Deoxyguanosine + Inorganic triphosphate in the cytosol. Nucleoside triphosphate tripolyhydrolase (EC 3.1.5.1), encoded by WP_083055831.1.
- Reduced thioredoxin + UDP => DUDP + H2O + Oxidized thioredoxin in the cytosol. Ribonucleoside-diphosphate reductase (UDP) (EC 1.17.4.1), encoded by WP_083054537.1 or WP_083061342.1.
- ATP + Reduced thioredoxin => DATP + H2O + Oxidized thioredoxin in the cytosol. Ribonucleoside triphosphate reductase  ATP (EC 1.17.4.2), encoded by WP_083054537.1.
- GTP + Reduced thioredoxin => DGTP + H2O + Oxidized thioredoxin in the cytosol. Ribonucleoside triphosphate reductase  GTP (EC 1.17.4.2), encoded by WP_083054537.1.

Genes: WP_083058778.1, WP_083058619.1, WP_083061604.1, WP_083055577.1, WP_083057577.1, WP_083060424.1, WP_083061068.1, WP_083061391.1, WP_083062001.1, WP_083055732.1, WP_083060156.1, WP_083060136.1, WP_083060782.1, WP_083058531.1, WP_083061073.1, WP_083057900.1, WP_083061217.1, WP_083061427.1, WP_083058784.1, WP_083062159.1, WP_083061292.1, WP_083061335.1, WP_083056549.1, WP_083060228.1, WP_083061816.1, WP_083054455.1, WP_083055687.1, WP_083055809.1, WP_083056987.1, WP_083057175.1, WP_083059831.1, WP_083060151.1, WP_083060244.1, WP_083060336.1, WP_083061496.1, WP_083062289.1, WP_083057382.1, WP_083059803.1, WP_083060157.1, WP_083058417.1, WP_083059507.1, WP_083061543.1, WP_083057621.1, WP_083060812.1, WP_083058420.1, WP_083058562.1, WP_083059269.1, WP_083055985.1, WP_083055954.1, WP_083055393.1, WP_083057381.1, WP_083057361.1, WP_083057977.1, WP_083057932.1, WP_083056704.1, WP_083059947.1, WP_083060264.1, WP_083055831.1, WP_083057521.1, WP_083058752.1, WP_083054537.1, WP_083061342.1, WP_083056855.1, WP_083057112.1, WP_083058781.1, WP_083058873.1, WP_083059691.1, WP_083060840.1, WP_083059136.1, WP_083059235.1, WP_083060221.1